XMP biosynthesis via de novo pathway in Fregata magnificens

Class: Purine metabolism. Proteins placed by automatic annotation (unreviewed entries).

Sub-pathway: XMP from IMP
Step 1 of 1: IMP dehydrogenase (EC 1.1.1.205). Genes: Impdh2 (FREMAG_R07348, A0A850VUB8)
  IMP + NAD(+) + H2O = XMP + NADH + H(+) [RHEA:11708]
